LOC104244579 targets
Nicotiana sylvestris, PlantRegMap

Genes with the motif in their promoter (532):
accD LOC104209949 LOC104209989 LOC104210007 LOC104210008 LOC104210119 LOC104210239 LOC104210350 LOC104210356 LOC104210478 LOC104210536 LOC104210723 LOC104210743 LOC104210869 LOC104210998 LOC104211008 LOC104211216 LOC104211431 LOC104211464 LOC104211647 LOC104211673 LOC104211789 LOC104211911 LOC104211924 LOC104212009
LOC104212151 LOC104212242 LOC104212383 LOC104212409 LOC104212441 LOC104212497 LOC104212515 LOC104212551 LOC104212746 LOC104212802 LOC104213008 LOC104213157 LOC104213305 LOC104213329 LOC104213369 LOC104213381 LOC104213384 LOC104213395 LOC104213453 LOC104213518 LOC104213538 LOC104213550 LOC104213599 LOC104213601 LOC104213653
LOC104213728 LOC104213884 LOC104213893 LOC104214047 LOC104214348 LOC104214365 LOC104214400 LOC104214413 LOC104214415 LOC104214464 LOC104214514 LOC104214523 LOC104214547 LOC104214594 LOC104214736 LOC104214745 LOC104214750 LOC104214827 LOC104214850 LOC104214892 LOC104214918 LOC104215051 LOC104215072 LOC104215165 LOC104215260
LOC104215343 LOC104215432 LOC104215477 LOC104215516 LOC104215581 LOC104215671 LOC104215695 LOC104215864 LOC104215903 LOC104215955 LOC104215962 LOC104216041 LOC104216055 LOC104216123 LOC104216180 LOC104216334 LOC104216340 LOC104216364 LOC104216438 LOC104216444 LOC104216595 LOC104216667 LOC104216673 LOC104216696 LOC104216756
LOC104216797 LOC104216798 LOC104216858 LOC104216872 LOC104217040 LOC104217048 LOC104217145 LOC104217256 LOC104217359 LOC104217382 LOC104217452 LOC104217458 LOC104217517 LOC104217648 LOC104217727 LOC104217873 LOC104217876 LOC104218038 LOC104218124 LOC104218158 LOC104218198 LOC104218441 LOC104218459 LOC104218478 LOC104218672
LOC104218730 LOC104218837 LOC104218904 LOC104218952 LOC104219017 LOC104219090 LOC104219123 LOC104219276 LOC104219305 LOC104219313 LOC104219318 LOC104219514 LOC104219529 LOC104219571 LOC104219731 LOC104219890 LOC104219986 LOC104220397 LOC104220432 LOC104220503 LOC104220643 LOC104220763 LOC104220845 LOC104220872 LOC104221013
LOC104221018 LOC104221045 LOC104221110 LOC104221286 LOC104221288 LOC104221333 LOC104221340 LOC104221499 LOC104221635 LOC104221636 LOC104221660 LOC104221722 LOC104221760 LOC104221774 LOC104221813 LOC104221967 LOC104221991 LOC104221994 LOC104222066 LOC104222262 LOC104222448 LOC104222559 LOC104222663 LOC104222696 LOC104222845
LOC104222901 LOC104222927 LOC104222969 LOC104223045 LOC104223099 LOC104223105 LOC104223113 LOC104223186 LOC104223248 LOC104223273 LOC104223612 LOC104223625 LOC104223749 LOC104223760 LOC104223762 LOC104223763 LOC104223866 LOC104223900 LOC104223924 LOC104223968 LOC104223995 LOC104224250 LOC104224367 LOC104224389 LOC104224410
LOC104224624 LOC104224626 LOC104224648 LOC104224728 LOC104224729 LOC104224733 LOC104224735 LOC104224742 LOC104224803 LOC104224993 LOC104225113 LOC104225139 LOC104225198 LOC104225236 LOC104225264 LOC104225369 LOC104225496 LOC104225519 LOC104225528 LOC104225772 LOC104225833 LOC104225970 LOC104226049 LOC104226051 LOC104226056
LOC104226134 LOC104226353 LOC104226573 LOC104226709 LOC104226733 LOC104226772 LOC104226775 LOC104226820 LOC104226826 LOC104226851 LOC104226927 LOC104226960 LOC104227106 LOC104227171 LOC104227193 LOC104227261 LOC104227413 LOC104227500 LOC104227550 LOC104227651 LOC104227680 LOC104227929 LOC104227939 LOC104227955 LOC104227975
LOC104228586 LOC104228598 LOC104228618 LOC104228636 LOC104228678 LOC104228686 LOC104228703 LOC104228734 LOC104228753 LOC104229184 LOC104229204 LOC104229225 LOC104229312 LOC104229479 LOC104229790 LOC104229799 LOC104229936 LOC104230412 LOC104230423 LOC104230508 LOC104230649 LOC104230678 LOC104230727 LOC104230818 LOC104230945
LOC104230962 LOC104230972 LOC104231061 LOC104231176 LOC104231218 LOC104231246 LOC104231427 LOC104231432 LOC104231534 LOC104231643 LOC104231681 LOC104231780 LOC104231872 LOC104231958 LOC104232065 LOC104232136 LOC104232309 LOC104232446 LOC104232458 LOC104232493 LOC104232499 LOC104232564 LOC104232633 LOC104232664 LOC104232848
LOC104232875 LOC104232880 LOC104232904 LOC104233161 LOC104233173 LOC104233211 LOC104233215 LOC104233227 LOC104233331 LOC104234026 LOC104234035 LOC104234139 LOC104234252 LOC104234289 LOC104234312 LOC104234329 LOC104234361 LOC104234514 LOC104234526 LOC104234591 LOC104234801 LOC104234896 LOC104234945 LOC104234958 LOC104234962
LOC104234994 LOC104235251 LOC104235366 LOC104235524 LOC104235573 LOC104235585 LOC104235621 LOC104235673 LOC104235693 LOC104235764 LOC104235778 LOC104235878 LOC104235937 LOC104235998 LOC104236032 LOC104236100 LOC104236131 LOC104236142 LOC104236222 LOC104236342 LOC104236457 LOC104236536 LOC104236557 LOC104236741 LOC104236884
LOC104236960 LOC104237145 LOC104237156 LOC104237417 LOC104237439 LOC104237542 LOC104237609 LOC104237623 LOC104237751 LOC104237881 LOC104237938 LOC104237956 LOC104237973 LOC104238248 LOC104238328 LOC104238351 LOC104238482 LOC104238607 LOC104238658 LOC104238726 LOC104238739 LOC104238806 LOC104238917 LOC104238926 LOC104238946
LOC104238986 LOC104239052 LOC104239286 LOC104239321 LOC104239363 LOC104239393 LOC104239431 LOC104239470 LOC104239496 LOC104239542 LOC104239610 LOC104239626 LOC104239720 LOC104239789 LOC104239798 LOC104239820 LOC104239824 LOC104239878 LOC104239915 LOC104239931 LOC104240020 LOC104240034 LOC104240117 LOC104240301 LOC104240307
LOC104240427 LOC104240453 LOC104240490 LOC104240556 LOC104240569 LOC104240573 LOC104240610 LOC104240689 LOC104240776 LOC104240789 LOC104240903 LOC104241112 LOC104241134 LOC104241242 LOC104241261 LOC104241401 LOC104241473 LOC104241476 LOC104241639 LOC104241678 LOC104241762 LOC104241895 LOC104242008 LOC104242082 LOC104242267
LOC104242451 LOC104242549 LOC104242653 LOC104242724 LOC104242773 LOC104242816 LOC104242862 LOC104242976 LOC104243112 LOC104243416 LOC104243432 LOC104243552 LOC104243632 LOC104243723 LOC104243730 LOC104243762 LOC104243789 LOC104243868 LOC104243999 LOC104244098 LOC104244123 LOC104244160 LOC104244200 LOC104244361 LOC104244431
LOC104244520 LOC104244612 LOC104244650 LOC104244663 LOC104244878 LOC104244905 LOC104244931 LOC104244943 LOC104244976 LOC104245068 LOC104245164 LOC104245209 LOC104245266 LOC104245321 LOC104245335 LOC104245350 LOC104245388 LOC104245392 LOC104245405 LOC104245412 LOC104245461 LOC104245469 LOC104245706 LOC104245849 LOC104245897
LOC104246157 LOC104246160 LOC104246215 LOC104246309 LOC104246388 LOC104246448 LOC104246588 LOC104246610 LOC104246665 LOC104246673 LOC104246678 LOC104246812 LOC104246840 LOC104247075 LOC104247132 LOC104247370 LOC104247380 LOC104247468 LOC104247983 LOC104248015 LOC104248387 LOC104248406 LOC104248442 LOC104248498 LOC104248578
LOC104248716 LOC104248792 LOC104248884 LOC104248910 LOC104248934 LOC104248954 LOC104248978 LOC104249025 LOC104249091 LOC104249124 LOC104249200 LOC104249266 LOC104249270 LOC104249313 LOC104249352 LOC104249378 LOC104249523 LOC104249566 LOC104249728 LOC104249839 LOC104249842 LOC104249944 LOC104250098 psbD rps12
TRNAA-AGC TRNAA-UGC TRNAD-GUC TRNAL-UAA TRNAP-CGG TRNAS-GCU TRNAV-CAC
